Chloroalkane and chloroalkene degradation in unclassified Parabacteroides (metagenomic species pangenome msp_0316)
Subsystem of Gut microbiome atlas model msp_0316, a genome-scale metabolic model of unclassified Parabacteroides (metagenomic species pangenome msp_0316). It holds 3 reactions.
The model file names no subsystems; reactions are grouped by the subsystem or pathway that their identifiers have in BiGG, VMH, KEGG or MetaCyc, so a group may be only a fragment of its pathway.

1. rxn03552, EC 1.2.1.3
   H2O + 3-Chloroallyl aldehyde → 3 H+ + trans-3-Chloroacrylic acid  (cytosol)

2. Chloroacetaldehyde:NAD+ oxidoreductase, EC 1.2.1.3
   H2O + NAD + 2-Chloroethanal → NADH + 2 H+ + Chloroacetic acid  (cytosol)

3. rxn06890, EC 1.2.1.3
   H2O + cis-3-Chloroallyl aldehyde → 3 H+ + cis-3-Chloroacrylic acid  (cytosol)